Organism: Arabidopsis thaliana
Source: MapMan bin assignment (Mercator4 X4, Ensembl Plants 39)

Microtubular network (98):
- AT3G43610 (Spc97 / Spc98 family of spindle pole body (SBP) component)
- AT2G47500 (P-loop nucleoside triphosphate hydrolases superfamily protein with CH (Calponin Homology) domain-containing protein)
- TUA5 (tubulin alpha-5)
- QWRF8 (QWRF motif protein (DUF566))
- ATK1 (kinesin 1)
- SP1L4 (SPIRAL1-like4)
- AT3G45850 (P-loop containing nucleoside triphosphate hydrolases superfamily protein)
- AT1G72250 (Di-glucose binding protein with Kinesin motor domain-containing protein)
- AT1G54460 (TPX2 (targeting protein for Xklp2) protein family)
- AT5G02370 (ATP binding microtubule motor family protein)
- SP1L5 (SPIRAL1-like5)
- AT3G63480 (ATP binding microtubule motor family protein)
- ARK3 (armadillo repeat kinesin 3)
- AT2G21380 (Kinesin motor family protein)
- AT2G37420 (ATP binding microtubule motor family protein)
- AT2G28620 (P-loop containing nucleoside triphosphate hydrolases superfamily protein)
- AT5G41310 (P-loop nucleoside triphosphate hydrolases superfamily protein with CH (Calponin Homology) domain-containing protein)
- KAC2 (kinesin like protein for actin based chloroplast movement 2)
- AT4G14330 (P-loop containing nucleoside triphosphate hydrolases superfamily protein)
- SPR1 (spiral1)
- AT4G38950 (ATP binding microtubule motor family protein)
- AT3G44050 (P-loop containing nucleoside triphosphate hydrolases superfamily protein)
- FRA1 (P-loop containing nucleoside triphosphate hydrolases superfamily protein)
- AT1G55550 (P-loop containing nucleoside triphosphate hydrolases superfamily protein)
- emb1427 (Spc97 / Spc98 family of spindle pole body (SBP) component)
- WVD2 (TPX2 (targeting protein for Xklp2) protein family)
- AT2G22610 (Di-glucose binding protein with Kinesin motor domain-containing protein)
- AT2G21300 (ATP binding microtubule motor family protein)
- AT3G10310 (P-loop nucleoside triphosphate hydrolases superfamily protein with CH (Calponin Homology) domain-containing protein)
- SP1L1 (SPIRAL1-like1)
- AT1G73860 (P-loop containing nucleoside triphosphate hydrolases superfamily protein)
- AT3G12020 (P-loop containing nucleoside triphosphate hydrolases superfamily protein)
- ATK5 (kinesin 5)
- AT3G23090 (TPX2 (targeting protein for Xklp2) protein family)
- TES (ATP binding microtubule motor family protein)
- AT1G20570 (Spc97 / Spc98 family of spindle pole body (SBP) component)
- TUA6 (Tubulin/FtsZ family protein)
- ATK4 (kinesin 4)
- TUB8 (tubulin beta 8)
- AT4G24170 (ATP binding microtubule motor family protein)
- KINESIN-12B (phragmoplast-associated kinesin-related protein)
- ARK2 (armadillo repeat kinesin 2)
- AT1G70950 (TPX2 (targeting protein for Xklp2) protein family)
- AT4G32330 (TPX2 (targeting protein for Xklp2) protein family)
- ZWI (kinesin-like calmodulin-binding protein (ZWICHEL))
- POK2 (phragmoplast orienting kinesin 2)
- AT3G10180 (P-loop containing nucleoside triphosphate hydrolases superfamily protein)
- KICP-02 (ATP binding microtubule motor family protein)
- AUG1 (HAUS augmin-like complex subunit)
- GCP4 (GAMMA-TUBULIN COMPLEX PROTEIN 4)
- AT1G63640 (P-loop nucleoside triphosphate hydrolases superfamily protein with CH (Calponin Homology) domain-containing protein)
- TUB9 (tubulin beta-9 chain)
- QWRF6 (QWRF motif protein (DUF566))
- AT5G27550 (P-loop containing nucleoside triphosphate hydrolases superfamily protein)
- AT5G42490 (ATP binding microtubule motor family protein)
- AT5G27950 (P-loop containing nucleoside triphosphate hydrolases superfamily protein)
- TUB7 (tubulin beta-7 chain)
- AT1G50890 (ARM repeat superfamily protein)
- KINESIN-13A (P-loop containing nucleoside triphosphate hydrolases superfamily protein)
- TUB3 (tubulin beta chain 3)
- AT5G06670 (P-loop containing nucleoside triphosphate hydrolases superfamily protein)
- TUA4 (tubulin alpha-4 chain)
- KP1 (kinesin-like protein 1)
- MRH2 (Armadillo/beta-catenin repeat family protein / kinesin motor family protein)
- PLP3b (thioredoxin domain PLP3B-like protein)
- AT5G60930 (P-loop containing nucleoside triphosphate hydrolases superfamily protein)
- AT3G20150 (Kinesin motor family protein)
- PAKRP1 (phragmoplast-associated kinesin-related protein 1)
- AT3G51150 (ATP binding microtubule motor family protein)
- TOR1 (ARM repeat superfamily protein)
- NEDD1 (Transducin/WD40 repeat-like superfamily protein)
- TUA1 (alpha-1 tubulin)
- TUA2 (tubulin alpha-2 chain)
- GIP1
- EDE1 (ENDOSPERM DEFECTIVE protein (DUF566))
- AT2G36200 (P-loop containing nucleoside triphosphate hydrolases superfamily protein)
- WDL1 (WVD2-like 1)
- AT2G35880 (TPX2 (targeting protein for Xklp2) protein family)
- TUB5 (tubulin beta-5 chain)
- TUB6 (beta-6 tubulin)
- AT1G21730 (P-loop containing nucleoside triphosphate hydrolases superfamily protein)
- ZCF125 (P-loop containing nucleoside triphosphate hydrolases superfamily protein)
- KAC1 (kinesin like protein for actin based chloroplast movement 1)
- QWRF4 (QWRF motif protein (DUF566))
- AT5G17410 (Spc97 / Spc98 family of spindle pole body (SBP) component)
- AT1G18410 (P-loop containing nucleoside triphosphate hydrolases superfamily protein)
- AT1G09170 (P-loop nucleoside triphosphate hydrolases superfamily protein with CH (Calponin Homology) domain-containing protein)
- AT5G23910 (ATP binding microtubule motor family protein)
- AT5G66310 (ATP binding microtubule motor family protein)
- AT1G20060 (ATP binding microtubule motor family protein)
- POK1 (phragmoplast orienting kinesin 1)
- SP1L2 (SPIRAL1-like2)
- SP1L3 (SPIRAL1-like3)
- PLP3a (thioredoxin domain PLP3A-like protein)
- GIP2 (mitotic-spindle organizing 1B-like protein (DUF3743))
- ATK2 (kinesin 2)
- ATK3 (kinesin 3)
- AT2G25480 (TPX2 (targeting protein for Xklp2) protein family)

Microfilament network (122):
- ABIL1 (ABI-1-like 1)
- ABIL2 (ABL interactor-like protein 2)
- ABIL3 (ABL interactor-like protein 3)
- ABIL4 (ABL interactor-like protein 4)
- ACT1 (actin 1)
- ACT12 (actin-12)
- ACT2 (actin 2)
- ACT3 (actin 3)
- ACT4 (actin 4)
- ACT8 (actin 8)
- ACT9 (actin 9)
- ADF1 (actin depolymerizing factor 1)
- ADF10 (actin depolymerizing factor 10)
- ADF11 (actin depolymerizing factor 11)
- ADF2 (actin depolymerizing factor 2)
- ADF3 (actin depolymerizing factor 3)
- ADF4 (actin depolymerizing factor 4)
- ADF5 (actin depolymerizing factor 5)
- ADF7 (actin depolymerizing factor 7)
- ADF8 (actin depolymerizing factor 8)
- ADF9 (actin depolymerizing factor 9)
- AFH1 (formin homology 1)
- AFH14 (Formin Homology 14)
- ARPC1A (actin-related protein C1A)
- ARPC1B (actin-related protein C1B)
- arpc2b (actin-related protein C2B)
- ARPC3 (actin-related protein C3)
- ARPC4 (binding protein)
- AT1G08800 (myosin-binding protein (Protein of unknown function, DUF593))
- AT1G18990 (myosin-binding protein, putative (Protein of unknown function, DUF593))
- AT1G30050 (tropomyosin)
- AT1G42980 (Actin-binding FH2 (formin homology 2) family protein)
- AT1G58215 (spindle pole body component 110)
- AT1G59910 (Actin-binding FH2 (formin homology 2) family protein)
- AT1G70750 (myosin-binding protein (Protein of unknown function, DUF593))
- AT1G74830 (myosin-binding protein, putative (Protein of unknown function, DUF593))
- AT2G04750 (Actin binding Calponin homology (CH) domain-containing protein)
- AT2G25050 (actin-binding FH2 (formin 2) family protein)
- AT2G30530 (zinc finger CCCH domain protein)
- AT2G30690 (lateral signaling target-like protein (Protein of unknown function, DUF593))
- AT2G34150 (SCAR family protein)
- AT2G40820 (stomatal closure actin-binding-like protein)
- AT2G42100 (Actin-like ATPase superfamily protein)
- AT2G42170 (Actin family protein)
- AT2G43800 (Actin-binding FH2 (formin homology 2) family protein)
- AT3G05470 (Actin-binding FH2 (formin homology 2) family protein)
- AT3G07540 (Actin-binding FH2 (formin homology 2) family protein)
- AT3G32400 (Actin-binding FH2/DRF autoregulatory protein)
- AT3G45990 (Cofilin/tropomyosin-type actin-binding protein family)
- AT3G56480 (myosin heavy chain-like protein)
- AT4G02800 (GRIP/coiled-coil protein)
- AT5G01970 (heat-inducible transcription repressor)
- AT5G07650 (Actin-binding FH2 protein)
- AT5G07740 (actin binding protein)
- AT5G07760 (formin homology 2 domain-containing protein / FH2 domain-containing protein)
- AT5G07770 (Actin-binding FH2 protein)
- AT5G16720 (caldesmon-like protein (Protein of unknown function, DUF593))
- AT5G48360 (Actin-binding FH2 (formin homology 2) family protein)
- AT5G55400 (Actin binding Calponin homology (CH) domain-containing protein)
- AT5G58160 (actin binding protein)
- AT5G65274 (ARP2/3 complex 16 kDa subunit (p16-Arc))
- ATM1 (myosin 1)
- ATM2 (myosin 2)
- BRK1 (BRICK1)
- CAP1 (cyclase associated protein 1)
- CPA (Subunits of heterodimeric actin filament capping protein Capz superfamily)
- CRK
- FH19 (Actin-binding FH2 (formin homology 2) family protein)
- FH3 (formin 3)
- FH4 (formin homologue 4)
- Fh5 (formin homology5)
- FH6 (formin homolog 6)
- FH8 (formin 8)
- FIM1 (fimbrin 1)
- FIM5 (fimbrin-like protein 2)
- GRL (transcription activator)
- MYA1 (myosin 1)
- MYA2 (myosin 2)
- NET1A (Kinase interacting (KIP1-like) family protein)
- NET1B (kinase interacting (KIP1-like) family protein)
- NET1C (Kinase interacting (KIP1-like) family protein)
- NET1D (kinase interacting (KIP1-like) family protein)
- NET2B (Kinase interacting (KIP1-like) family protein)
- NET2C (Kinase interacting (KIP1-like) family protein)
- NET2D (Kinase interacting (KIP1-like) family protein)
- NET3A (Kinase interacting (KIP1-like) family protein)
- NET3C (Kinase interacting (KIP1-like) family protein)
- NET4A (Kinase interacting (KIP1-like) family protein)
- NET4B (Kinase interacting (KIP1-like) family protein)
- PFN2 (profilin 2)
- Phox1 (Octicosapeptide/Phox/Bem1p (PB1) domain-containing protein / tetratricopeptide repeat (TPR)-containing protein)
- Phox2 (Octicosapeptide/Phox/Bem1p (PB1) domain-containing protein / tetratricopeptide repeat (TPR)-containing protein)
- Phox3 (Octicosapeptide/Phox/Bem1p (PB1) domain-containing protein / tetratricopeptide repeat (TPR)-containing protein)
- Phox4 (Octicosapeptide/Phox/Bem1p (PB1) domain-containing protein / tetratricopeptide repeat (TPR)-containing protein)
- PIR121 (transcription activator)
- PRF1 (profilin 1)
- PRF3 (profilin)
- PRF4 (profilin 4)
- PRF5 (profilin 5)
- SCAB1 (plectin-like protein)
- SCAR2 (SCAR homolog 2)
- SCAR4 (SCAR family protein 4)
- VIIIA (P-loop containing nucleoside triphosphate hydrolases superfamily protein)
- VIIIB (P-loop containing nucleoside triphosphate hydrolases superfamily protein)
- VLN1 (villin-like 1)
- VLN2 (villin 2)
- VLN3 (villin 3)
- VLN4 (villin 4)
- VLN5 (actin filament bundling protein P-115-ABP protein)
- WAVE2 (SCAR family protein)
- WAVE5 (SCAR family protein)
- XI-I (myosin)
- XIA (myosin XI A)
- XIB (myosin XI B)
- XIC (Myosin family protein with Dil domain-containing protein)
- XID (myosin XI D)
- XIE (Myosin family protein with Dil domain-containing protein)
- XIF (myosin-like protein XIF)
- XIG (myosin-like protein XIG)
- XIH (Myosin family protein with Dil domain-containing protein)
- XIJ (P-loop containing nucleoside triphosphate hydrolases superfamily protein)
- XIK (myosin family protein with Dil)

Actin and tubulin folding (12):
AT3G11830, AT1G24510, TTN1, KIS, POR, PFD1, PFI, PDF2, AT5G20890, AT5G16070, PFD3, TTN5

Linking (13):
- WIP2 (WPP domain interacting protein 2)
- LINC1 (little nuclei1)
- AT4G31430 (flocculation protein)
- SUN2 (SAD1/UNC-84 domain protein 2)
- WIT1 (WPP domain-interacting protein 1)
- WIP3
- ATBCAT-5 (branched-chain amino acid aminotransferase 5 / branched-chain amino acid transaminase 5 (BCAT5))
- WIT2 (WPP domain-interacting protein 2)
- WIP1 (WPP domain interacting protein 1)
- SUN1 (SAD1/UNC-84 domain protein 1)
- LINC2 (nuclear matrix constituent protein-like protein)
- LINC4 (branched-chain amino acid aminotransferase 5 / branched-chain amino acid transaminase 5 (BCAT5);little nuclei4)
- LINC3 (little nuclei3)

Cp-actin-dependent plastid movement (14):
CHUP1, AT4G33390, AT5G20610, AT1G64500, JAC1, PMI2, PHOT1, PMI1, PHOT2, KAC1, PMI15, WEB1, AT5G26160, KAC2

Membrane-cell wall interface (12):
AT14A, AT2G18630, AT3G28270, AT3G28310, AT3G28320, AT4G34320, AT4G34330, AT5G66660, AT5G66670, AT5G66675, IQD13, IQD14

MapMan bin: Cytoskeleton
Identifier: 20
Child terms with annotated genes: Cytoskeleton > microtubular network (98); Cytoskeleton > microfilament network (122); Cytoskeleton > actin and tubulin folding (12); Cytoskeleton > cytoskeleton-nucleoskeleton linking (13); Cytoskeleton > cp-actin-dependent plastid movement (14); Cytoskeleton > cytoskeleton-plasma membrane-cell wall interface (12)
